L-valine biosynthesis in Paraburkholderia acidisoli

Class: Amino-acid biosynthesis. Proteins placed by automatic annotation (unreviewed entries).

Sub-pathway: L-valine from pyruvate
Step 1 of 4: acetolactate synthase (EC 2.2.1.6). Genes: FAZ98_04340 (A0A7Z2GK27), ilvN (FAZ98_04345, A0A7Z2JF18)
  2 pyruvate + H(+) = (2S)-2-acetolactate + CO2 [RHEA:25249]
Step 2 of 4: ketol-acid reductoisomerase (NADP(+)) (EC 1.1.1.86); ketol-acid reductoisomerase [NAD(P)(+)] (EC 1.1.1.383). Genes: ilvC (FAZ98_04350, A0A7Z2GGJ4)
  (2R)-2,3-dihydroxy-3-methylbutanoate + NADP(+) = (2S)-2-acetolactate + NADPH + H(+) [RHEA:22068]
  (2R,3R)-2,3-dihydroxy-3-methylpentanoate + NADP(+) = (S)-2-ethyl-2-hydroxy-3-oxobutanoate + NADPH + H(+) [RHEA:13493]
Step 3 of 4: dihydroxy-acid dehydratase (EC 4.2.1.9). Genes: ilvD (FAZ98_03410, A0A7Z2GG88), ilvD (FAZ98_15320, A0A7Z2GKJ9), ilvD (FAZ98_29590, A0A7Z2JIQ5)
  (2R,3R)-2,3-dihydroxy-3-methylpentanoate = (S)-3-methyl-2-oxopentanoate + H2O [RHEA:27694]
  (2R)-2,3-dihydroxy-3-methylbutanoate = 3-methyl-2-oxobutanoate + H2O [RHEA:24809]
Step 4 of 4: branched-chain-amino-acid transaminase (EC 2.6.1.42). Genes: ilvE (FAZ98_11255, A0A7Z2GIT8)
  L-isoleucine + 2-oxoglutarate = (S)-3-methyl-2-oxopentanoate + L-glutamate [RHEA:24801]
  L-leucine + 2-oxoglutarate = 4-methyl-2-oxopentanoate + L-glutamate [RHEA:18321]
  L-valine + 2-oxoglutarate = 3-methyl-2-oxobutanoate + L-glutamate [RHEA:24813]
